Organism: Succinivibrio dextrinosolvens DSM 3072. Proteins placed by automatic annotation (unreviewed entries).

Member: pyridoxal 5'-phosphate synthase (glutamine hydrolyzing) (EC 4.3.3.6). Genes: pdxS (SAMN02745213_02159, A0A1T4VVU5)
  aldehydo-D-ribose 5-phosphate + D-glyceraldehyde 3-phosphate + L-glutamine = pyridoxal 5'-phosphate + L-glutamate + phosphate + 3 H2O + H(+) [RHEA:31507]
Member: pyridoxal 5'-phosphate synthase (glutamine hydrolyzing) (EC 4.3.3.6); glutaminase (EC 3.5.1.2). Genes: pdxT (SAMN02745213_02160, A0A1T4VVY0)
  aldehydo-D-ribose 5-phosphate + D-glyceraldehyde 3-phosphate + L-glutamine = pyridoxal 5'-phosphate + L-glutamate + phosphate + 3 H2O + H(+) [RHEA:31507]
  L-glutamine + H2O = L-glutamate + NH4(+) [RHEA:15889]

Pathway: pyridoxal 5'-phosphate biosynthesis (cofactor biosynthesis) in Succinivibrio dextrinosolvens DSM 3072.
